Purine nucleotide biosynthesis in Erwinia billingiae Eb661

Class: Purine metabolism. Proteins placed by automatic annotation (unreviewed entries).

Other members. Genes: purR (EbC_19150, D8MRI9)
